Organism: Humulus lupulus

Inferred computationally, by protein orthology, from the curated rice pathway; names of forms and residue numbers follow that pathway's proteins.

Steps (the source gives no order; links and order are inferred where one step's product is used by another):

(1) expression of MYB15 homolog
Outputs: Homologues of MYB15 homolog
Compartment: nucleoplasm
Where:
  Homologues of MYB15 homolog = any of HUMLU_hap_000154F_008.g30.t1, HUMLU_hap_000736F_006.g3.t1, HUMLU_hap_000736F_002.g10.t1, HUMLU_hap_005269F.g3.t1
Leads to: step 2

(2) expression of CBF1 homolog
Outputs: CBF1 homolog
Compartment: nucleoplasm
Negative regulators: Homologues of MYB15 homolog
Where:
  CBF1 homolog = any of Homologues of CBF1 homolog, Homologues of DREB1G
  Homologues of CBF1 homolog = any of CBF1 homolog (HUMLU_hap_001522F_007.g6.t1), CBF1 homolog (HUMLU_hap_000029F_022.g2.t1)
  Homologues of DREB1G = any of DREB1G (HUMLU_hap_002002F.g12.t1), DREB1G (HUMLU_hap_000440F_016.g1.t1), DREB1G (HUMLU_hap_000440F_013.g1.t1), DREB1G (HUMLU_hap_000659F_001.g1.t1)
Leads to: step 4

(3) expression of LOS2 homolog
Outputs: LOS2 homolog (HUMLU_hap_004170F.g6.t1)
Compartment: nucleoplasm
Leads to: step 4

(4) expression of ZAT10 homolog
Outputs: HUMLU_hap_001000F_008.g1.t1
Compartment: nucleoplasm
Negative regulators: CBF1 homolog | LOS2 homolog (HUMLU_hap_004170F.g6.t1)

Participating genes (12): HUMLU_hap_000029F_022.g2.t1, HUMLU_hap_000154F_008.g30.t1, HUMLU_hap_000440F_013.g1.t1, HUMLU_hap_000440F_016.g1.t1, HUMLU_hap_000659F_001.g1.t1, HUMLU_hap_000736F_002.g10.t1, HUMLU_hap_000736F_006.g3.t1, HUMLU_hap_001000F_008.g1.t1, HUMLU_hap_001522F_007.g6.t1, HUMLU_hap_002002F.g12.t1, HUMLU_hap_004170F.g6.t1, HUMLU_hap_005269F.g3.t1

Pathway: Response to cold temperature
Plant Reactome R-HLH-8879007; GO: response to cold (GO:0009409)

Part of: Responses to stimuli: abiotic stimuli and stresses